A KEGG organism pathway
Organism: Dyella stictolepturae 20L07 (Prokaryotes > Bacteria > other Gammaproteobacteria > Lysobacterales)
The steps and any description are KEGG's general ones. This genome's genes are matched to them by orthology.
Only part of this genome's gene assignments is listed here.

Reactions
* 2-Dehydro-3-deoxy-D-arabino-heptonate 7-phosphate => 3-Dehydroquinate. 2-Dehydro-3-deoxy-D-arabino-heptonate 7-phosphate <=> 3-Dehydroquinate + Orthophosphate (R03083, EC 4.2.3.4). Catalysed by 3-dehydroquinate synthase: aroB (ACQZ29_02280).
* Phenylpyruvate <=> L-Phenylalanine. L-Phenylalanine + 2-Oxoglutarate <=> Phenylpyruvate + L-Glutamate (R00694, EC 2.6.1.9). Catalysed by histidinol-phosphate aminotransferase: hisC (ACQZ29_10310).
* 3-(4-Hydroxyphenyl)pyruvate <=> L-Tyrosine. L-Tyrosine + 2-Oxoglutarate <=> 3-(4-Hydroxyphenyl)pyruvate + L-Glutamate (R00734, EC 2.6.1.9). Catalysed by histidinol-phosphate aminotransferase: hisC.

The pathway described above: Phenylalanine, tyrosine and tryptophan biosynthesis - Dyella stictolepturae 20L07
KEGG pathway dsg00400
Class: Metabolism > Amino acid metabolism
